Organism: Malus domestica
Source: MapMan bin assignment (PLAZA 5.0)

Genes assigned to this bin (1):
- MD08G1088300

MapMan bin: Lipid metabolism > lipid trafficking > endoplasmic reticulum-plastid lipid transfer > lipid trafficking cofactor (TGD5)
Identifier: 5.8.2.4
Parent bin: Lipid metabolism > lipid trafficking > endoplasmic reticulum-plastid lipid transfer
